5-methoxycarbonylmethyl-2-thiouridine-tRNA biosynthesis in Chauna torquata

Class: tRNA modification. Proteins placed by automatic annotation (unreviewed entries).

Member: tRNA carboxymethyluridine synthase (EC 2.3.1.311). Genes: Elp3 (CHATOR_R09758, A0A7L0JY38)
  uridine(34) in tRNA + acetyl-CoA + S-adenosyl-L-methionine + H2O = 5-(carboxymethyl)uridine(34) in tRNA + 5'-deoxyadenosine + L-methionine + CoA + 2 H(+) [RHEA:61020]
Other members. Genes: Elp2 (CHATOR_R12699, A0A7L0JSP9), Elp6 (CHATOR_R02425, A0A7L0JYR8), Urm1 (CHATOR_R03220, A0A7L0K083), Elp1 (CHATOR_R02752, A0A7L0K7Y3), Elp4 (CHATOR_R08332, A0A7L0KHJ7)
